Phospholipid metabolism in Companilactobacillus mindensis DSM 14500

Class: Lipid metabolism. Proteins placed by automatic annotation (unreviewed entries).

Member: acyl phosphate:glycerol-3-phosphate acyltransferase (EC 2.3.1.275). Genes: plsY (FD29_GL001880, A0A0R1QM65)
  an acyl phosphate + sn-glycerol 3-phosphate = a 1-acyl-sn-glycero-3-phosphate + phosphate [RHEA:34075]
Member: phosphate acyltransferase (EC 2.3.1.274). Genes: plsX (FD29_GL000131, A0A0R1QML0)
  a fatty acyl-[ACP] + phosphate = an acyl phosphate + holo-[ACP] [RHEA:42292]
